Protein homeostasis > ubiquitin-proteasome system > ubiquitin-fold protein deconjugation > ubiquitin deconjugation > UBP deubiquitinase activities > deubiquitinase (UBP3-4)
Oryza sativa Kitaake, MapMan bin assignment (PLAZA 5.0)

Identifier: 19.2.3.1.1.2
Parent bin: Protein homeostasis > ubiquitin-proteasome system > ubiquitin-fold protein deconjugation > ubiquitin deconjugation > UBP deubiquitinase activities

Genes assigned to this bin (3):
- OsKitaake02g217100
- OsKitaake03g069800
- OsKitaake04g150300
